D-alanine biosynthesis in Gemella haemolysans ATCC 10379

Class: Amino-acid biosynthesis. Proteins placed by automatic annotation (unreviewed entries).

Sub-pathway: D-alanine from L-alanine
Step 1 of 1: alanine racemase (EC 5.1.1.1). Genes: alr (GEMHA0001_1703, C5NX45)
  L-alanine = D-alanine [RHEA:20249]
